Organism: Legionella clemsonensis. Proteins placed by automatic annotation (unreviewed entries).

Sub-pathway: isocitrate from oxaloacetate
Step 1 of 2: citrate synthase (unknown stereospecificity) (EC 2.3.3.16); citrate (Si)-synthase (EC 2.3.3.1). Genes: gltA_2 (clem_05750, A0A222P1Q3)
  oxaloacetate + acetyl-CoA + H2O = citrate + CoA + H(+) [RHEA:16845]
Step 1 of 2: citrate synthase (unknown stereospecificity) (EC 2.3.3.16); citrate (Si)-synthase (EC 2.3.3.1); 2-methylcitrate synthase (EC 2.3.3.5). Genes: prpC (clem_06555, A0A222P203)
  oxaloacetate + acetyl-CoA + H2O = citrate + CoA + H(+) [RHEA:16845]
  propanoyl-CoA + oxaloacetate + H2O = (2S,3S)-2-methylcitrate + CoA + H(+) [RHEA:23780]
Step 2 of 2: aconitate hydratase (EC 4.2.1.3); 2-methylisocitrate dehydratase (EC 4.2.1.99). Genes: acnA (clem_07585, A0A222P2J2)
  citrate = D-threo-isocitrate [RHEA:10336]
  (2S,3R)-3-hydroxybutane-1,2,3-tricarboxylate = 2-methyl-cis-aconitate + H2O [RHEA:17941]

Sub-pathway: succinate from succinyl-CoA (ligase route)
Step 1 of 1: succinate--CoA ligase (ADP-forming) (EC 6.2.1.5); succinate--CoA ligase (GDP-forming) (EC 6.2.1.4). Genes: sucC (clem_01715, A0A222NZ84), sucD (clem_01720, A0A222NZ97)
  succinate + ATP + CoA = succinyl-CoA + ADP + phosphate [RHEA:17661]
  GTP + succinate + CoA = succinyl-CoA + GDP + phosphate [RHEA:22120]

Sub-pathway: fumarate from succinate (eukaryal route)
Step 1 of 1: succinate dehydrogenase (EC 1.3.5.1). Genes: sdhA (clem_01695, A0A222NZ82)
  a quinone + succinate = fumarate + a quinol [RHEA:40523]

Sub-pathway: (S)-malate from fumarate
Step 1 of 1: fumarate hydratase (EC 4.2.1.2). Genes: fumC (clem_00340, A0A222NYF9)
  (S)-malate = fumarate + H2O [RHEA:12460]

Not placed at a step:
Other members. Genes: sdhD (clem_01690, A0A222NZ87)

Pathway: tricarboxylic acid cycle (carbohydrate metabolism) in Legionella clemsonensis.
